A KEGG organism pathway
Organism: Nicotiana tomentosiformis (Eukaryotes > Plants > Eudicots > Nightshade family)
Derived from the reference map by orthology, which does not show that the pathway is active here.

## Reaction sequence 1
1) Nitrate => Nitrite. Nitrite + NAD+ + H2O <=> Nitrate + NADH + H+ (R00794, EC 1.7.1.1, 1.7.1.2). Catalysed by nitrate reductase (NAD(P)H): 104097998. Alternatively: Nitrite + NADP+ + H2O <=> Nitrate + NADPH + H+ (R00796, EC 1.7.1.2, 1.7.1.3). Catalysed by nitrate reductase (NAD(P)H): 104097998.
2) Nitrite => Ammonia. Ammonia + 2 H2O + 6 Oxidized ferredoxin <=> Nitrite + 6 Reduced ferredoxin + 6 H+ (R00790, EC 1.7.7.1). Catalysed by ferredoxin-nitrite reductase: 104118806, 104118966.

## Further reactions
  Ammonia => L-Glutamine. ATP + L-Glutamate + Ammonia <=> ADP + Orthophosphate + L-Glutamine (R00253, EC 6.3.1.2). Catalysed by glutamine synthetase: 104119980, 104119270, 104121330, 104107070.
  L-Glutamine => L-Glutamate. 2 L-Glutamate + 2 Oxidized ferredoxin <=> L-Glutamine + 2-Oxoglutarate + 2 Reduced ferredoxin + 2 H+ (R00021, EC 1.4.7.1). Catalysed by glutamate synthase (ferredoxin): 104118686.
  L-Glutamate <=> Ammonia. L-Glutamate + NAD+ + H2O <=> 2-Oxoglutarate + Ammonia + NADH + H+ (R00243, EC 1.4.1.3). Catalysed by glutamate dehydrogenase (NAD(P)+): 104118661, 104097849, 104095359, 104112949, 104111864.
  L-Glutamate <=> Ammonia. L-Glutamate + NADP+ + H2O <=> 2-Oxoglutarate + Ammonia + NADPH + H+ (R00248, EC 1.4.1.3, 1.4.1.4). Catalysed by glutamate dehydrogenase (NAD(P)+): 104118661, 104097849, 104095359, 104112949, 104111864; glutamate dehydrogenase (NADP+): 104099655.
  CO2 => HCO3-. HCO3- + H+ <=> CO2 + H2O (R10092, EC 4.2.1.1). Catalysed by carbonic anhydrase: 104093650, 104120688, 104086817, 104117328, 104117330, 104107515, 104103250; carbonic anhydrase: 104121227, 104089723, 104094883, 104113201, 104101125, 104091712, 104113590.
  HCO3- + Cyanate => Carbamate. Cyanate + H+ + HCO3- <=> CO2 + Carbamate (R03546, EC 4.2.1.104). Catalysed by cyanate lyase: 104084483, 108943190.
  Formamide => Ammonia + Formate. Formamide + H2O <=> Formate + Ammonia (R00524, EC 3.5.1.49). Catalysed by formamidase: 104109217.

## Other genes on the map
  104091444: high affinity nitrate transporter 2.4-like [K02575]
  104107272: high affinity nitrate transporter 2.7 [K02575]
  104113978: high affinity nitrate transporter 2.4-like [K02575]
  104116511: high affinity nitrate transporter 2.5 [K02575]
  104112806: high affinity nitrate transporter 2.4-like [K02575]
  104112807: high affinity nitrate transporter 2.4-like [K02575]
  104112322: high affinity nitrate transporter 2.4-like [K02575]
  104112324: high affinity nitrate transporter 2.6-like [K02575]
  104091875: high-affinity nitrate transporter 2.1-like [K02575]

Name of this pathway: Nitrogen metabolism - Nicotiana tomentosiformis
KEGG pathway nto00910
Class: Metabolism > Energy metabolism

The biological process of the nitrogen cycle is a complex interplay among different microorganisms catalyzing different reactions, where nitrogen is found in various oxidation states ranging from +5 in nitrate to -3 in ammonia. The core nitrogen cycle involves four reduction pathways and two oxidation pathways. Nitrogen fixation is the process of reducing atmospheric molecular nitrogen to ammonia, a biologically useful reduced form incorporated into amino acids and other vital compounds. The ability of fixing atmospheric nitrogen by the nitrogenase enzyme complex is present in restricted prokaryotes (diazotrophs). The other reduction pathways are assimilatory nitrate reduction and dissimilatory nitrate reduction both for conversion to ammonia, and denitrification. Denitrification is a respiration in which nitrate or nitrite is reduced as a terminal electron acceptor under low oxygen or anoxic conditions, producing gaseous nitrogen compounds (N2, NO and N2O) to the atmosphere. The two oxidation pathways are nitrification and anaerobic ammonium oxidation (anammox). Nitrification is the oxidation of ammonia (NH3) with oxygen into nitrite followed by the oxidation of nitrite into nitrate. The first step is performed by ammonia-oxidizing microorganisms (e.g., Nitrosomonas and Nitrosococcus) and the second step by nitrite-oxidizing microorganisms (e.g., Nitrobacter). Anammox is a biochemical process of oxidizing ammonium (NH4+) into dinitrogen gas (N2) using nitrite as an electron acceptor. It occurs in the anammoxosome, a membrane bound compartment inside the cytoplasm, of anammox bacteria (e.g., Planctomycetes).

## Modules complete in this genome
  Assimilatory nitrate reduction, nitrate => ammonia (M00531)
